Pathway: Nicotinate and nicotinamide metabolism - Mycoplasmopsis gallopavonis
KEGG pathway mgal00760
Organism: Mycoplasmopsis gallopavonis (Prokaryotes > Bacteria > Mycoplasmatota > Mycoplasmopsis)
Projected from a reference pathway through KEGG orthologs, so not all of it need apply to this organism.
Class: Metabolism > Metabolism of cofactors and vitamins

Reactions
  Nicotinate D-ribonucleotide <=> Deamino-NAD+. ATP + Nicotinate D-ribonucleotide <=> Diphosphate + Deamino-NAD+ (R03005, EC 2.7.7.18). Catalysed by nicotinate-nucleotide adenylyltransferase: nadD (NCTC10186_00500).
  Deamino-NAD+ => NAD+. ATP + Deamino-NAD+ + Ammonia <=> AMP + Diphosphate + NAD+ (R00189, EC 6.3.1.5). Catalysed by NAD+ synthase: nadE (NCTC10186_00518).
  Nicotinate D-ribonucleotide <=> Nicotinate. Nicotinate D-ribonucleotide + Diphosphate + ADP + Orthophosphate <=> Nicotinate + 5-Phospho-alpha-D-ribose 1-diphosphate + ATP + H2O + H+ (R01724, EC 6.3.4.21). Catalysed by nicotinate phosphoribosyltransferase: pncB (NCTC10186_00344).
  Nicotinate D-ribonucleoside <=> Nicotinate. Nicotinate D-ribonucleoside + Orthophosphate <=> Nicotinate + alpha-D-Ribose 1-phosphate + H+ (R02295, EC 2.4.2.1). Catalysed by purine-nucleoside phosphorylase: MCYN0344 (NCTC10186_00782).
  Nicotinamide D-ribonucleotide <=> NAD+. ATP + Nicotinamide D-ribonucleotide <=> Diphosphate + NAD+ (R00137, EC 2.7.7.18). Catalysed by nicotinate-nucleotide adenylyltransferase: nadD.
  Nicotinamide-beta-riboside <=> Nicotinamide. Nicotinamide-beta-riboside + Orthophosphate <=> Nicotinamide + alpha-D-Ribose 1-phosphate (R02294, EC 2.4.2.1). Catalysed by purine-nucleoside phosphorylase: MCYN0344.
